A KEGG organism pathway
Organism: Neisseria lisongii (Prokaryotes > Bacteria > Betaproteobacteria > Neisseria)
The steps and any description are KEGG's general ones. This genome's genes are matched to them by orthology.

Reactions
L-Methionine => S-Adenosyl-L-methionine. Orthophosphate + Diphosphate + S-Adenosyl-L-methionine <=> ATP + L-Methionine + H2O (R00177, EC 2.5.1.6). Catalysed by S-adenosylmethionine synthetase: metK (PJU73_00590).
3-Dehydroshikimate => 3,5-Dehydroshikimate. 3-Dehydroshikimate + NADP+ <=> 3,5-Dehydroshikimate + NADPH + H+ (R12885, EC 1.1.1.25). Catalysed by shikimate dehydrogenase: aroE (PJU73_00940).

This pathway is Biosynthesis of various plant secondary metabolites - Neisseria lisongii.
KEGG pathway nls00999
Class: Metabolism > Biosynthesis of other secondary metabolites
